Path2Models BMID000000141466: Galactose metabolism
Organism: Pediculus humanus subsp. corporis
16 reactions and 14 genes.
The model assigns no subsystems; reactions are grouped by the KEGG pathway of their KEGG reaction, so a group may be only a fragment of its pathway. Arrows are two-way because the pipeline did not curate directions.

reaction | equation | compartment | EC | gene rule | PMID
alpha-D-Glucose 1-phosphate 1,6-phosphomutase | alpha-D-glucose 6-phosphate(2-) ⇌ alpha-D-glucose 1-phosphate(2-) | intracellular | 5.4.2.10, 5.4.2.2, 5.4.2.5, 5.4.2.6, 5.4.2.8 | Phum_PHUM157010 or Phum_PHUM401840 | -
UTP:alpha-D-glucose-1-phosphate uridylyltransferase | H(+) + diphosphate(3-) + UDP-D-glucose(2-) ⇌ H(+) + UTP (3-) + alpha-D-glucose 1-phosphate(2-) | intracellular | 2.7.7.9 | Phum_PHUM356520 | -
UDP-glucose:alpha-D-galactose-1-phosphate uridylyltransferase | alpha-D-galactose 1-phosphate(2-) + UDP-D-glucose(2-) ⇌ alpha-D-glucose 1-phosphate(2-) + UDP-alpha-D-galactose | intracellular | 2.7.7.12 | Phum_PHUM297880 | -
UDP-glucose 4-epimerase | UDP-D-glucose(2-) ⇌ UDP-alpha-D-galactose | intracellular | 5.1.3.2 | Phum_PHUM414710 or Phum_PHUM433210 | -
UTP:alpha-D-galactose-1-phosphate uridylyltransferase | H(+) + diphosphate(3-) + UDP-alpha-D-galactose ⇌ H(+) + UTP (3-) + alpha-D-galactose 1-phosphate(2-) | intracellular | 2.7.7.10 | Phum_PHUM297880 | -
ATP:D-galactose 1-phosphotransferase | H(+) + alpha-D-galactose 1-phosphate(2-) + ADP ⇌ ATP + D-galactopyranose | intracellular | 2.7.1.6 | Phum_PHUM349850 or Phum_PHUM424860 | -
galactitol:NAD+ 1-oxidoreductase | H(+) + NADH(2-) + D-galactopyranose ⇌ galactitol + NAD(+) | intracellular | 1.1.1.21 | Phum_PHUM282300 or Phum_PHUM335220 | -
galactitol:NADP+ 1-oxidoreductase | H(+) + NADPH + D-galactopyranose ⇌ galactitol + NADP(+) | intracellular | 1.1.1.21 | Phum_PHUM282300 or Phum_PHUM335220 | -
Lactose galactohydrolase | H2O + lactose ⇌ D-galactopyranose + alpha-D-glucose | intracellular | 3.2.1.108, 3.2.1.23 | Phum_PHUM050920 | -
ATP:alpha-D-glucose 6-phosphotransferase | H(+) + alpha-D-glucose 6-phosphate(2-) + ADP ⇌ ATP + alpha-D-glucose | intracellular | 2.7.1.1, 2.7.1.2 | Phum_PHUM419880 | -
alpha-D-Glucose 6-phosphate phosphohydrolase | H2O + alpha-D-glucose 6-phosphate(2-) ⇌ phosphate + alpha-D-glucose | intracellular | 3.1.3.9 | Phum_PHUM419880 | -
UTP:D-Tagatose 6-phosphate 1-phosphotransferase | 2 H(+) + D-tagatose 1,6-bisphosphate + UDP ⇌ UTP (3-) + D-tagatofuranose 6-phosphate(2-) | intracellular | 2.7.1.11 | Phum_PHUM615880 | -
ATP:D-tagatose-6-phosphate 1-phosphotransferase | H(+) + D-tagatose 1,6-bisphosphate + ADP ⇌ ATP + D-tagatofuranose 6-phosphate(2-) | intracellular | 2.7.1.11, 2.7.1.144, 2.7.1.145, 2.7.1.56 | Phum_PHUM615880 | -
CTP:D-Tagatose 6-phosphate 1-phosphotransferase | 2 H(+) + D-tagatose 1,6-bisphosphate + CDP ⇌ CTP(3-) + D-tagatofuranose 6-phosphate(2-) | intracellular | 2.7.1.11 | Phum_PHUM615880 | -
ITP:D-Tagatose 6-phosphate 1-phosphotransferase | 2 H(+) + D-tagatose 1,6-bisphosphate + IDP ⇌ ITP(3-) + D-tagatofuranose 6-phosphate(2-) | intracellular | 2.7.1.11 | Phum_PHUM615880 | -
sucrose glucohydrolase | sucrose + H2O ⇌ beta-D-fructofuranose + D-glucopyranose | intracellular | 3.2.1.10, 3.2.1.20, 3.2.1.26, 3.2.1.48 | Phum_PHUM022260 | -